Solute transport > channels > MCU calcium uniporter complex > regulator component MICU
Amborella trichopoda, MapMan bin assignment (PLAZA 5.0)

Identifier: 24.3.15.2
Parent bin: Solute transport > channels > MCU calcium uniporter complex

Genes assigned to this bin (1):
- ATR0767G241
